L-serine biosynthesis in Aureitalea marina

Class: Amino-acid biosynthesis. Proteins placed by automatic annotation (unreviewed entries).

Sub-pathway: L-serine from 3-phospho-D-glycerate
Step 2 of 3: phosphoserine transaminase (EC 2.6.1.52). Genes: serC (BST85_05845, A0A2S7KPC6)
  O-phospho-L-serine + 2-oxoglutarate = 3-phosphooxypyruvate + L-glutamate [RHEA:14329]
  4-(phosphooxy)-L-threonine + 2-oxoglutarate = (R)-3-hydroxy-2-oxo-4-phosphooxybutanoate + L-glutamate [RHEA:16573]
